Organism: Chenopodium quinoa
Source: MapMan bin assignment (MapMan store resource 546)

Genes assigned to this bin (5):
aur62008553-ra, aur62018198-ra, aur62021539-ra, aur62038685-ra, aur62039644-ra

MapMan bin: Cell division > cytokinesis > preprophase microtubule organization > TON1-TRM-PP2A (TTP) preprophase band formation complex > component TRM
Identifier: 13.4.1.2.2
Parent bin: Cell division > cytokinesis > preprophase microtubule organization > TON1-TRM-PP2A (TTP) preprophase band formation complex
